A pathway in Danio rerio.

How the pathway is wired (the order is not curated; it follows the arrows of the diagram):
1. igfbp5b inhibits igf1
2. igf1 leads to igf1rb
3. igf1rb leads to irs1
4. irs1 leads to pik3cg
5. pik3cg leads to pdk1
6. pdk1 leads to LO018430.2
7. LO018430.2 inhibits gsk3ba
8. LO018430.2 leads to mtor (dashed line)
9. LO018430.2 inhibits FoxO
10. gsk3ba inhibits neb
11. gsk3ba inhibits eif2b2
12. neb leads to wasla
13. wasla leads to [Actin polymerization & myofibrillogenesis]
14. eif2b2 leads to [Protein synthesis]
15. FoxO inhibits mTORC1 complex:mlst8:akt1s1:rptor:deptor:mtor complex (dashed line)
16. FoxO leads to map1lc3a
17. FoxO leads to fbxo32
18. FoxO leads to MURF1 (inhibited by ppargc1a)
19. mTORC1 complex:mlst8:akt1s1:rptor:deptor:mtor complex inhibits smad3a:smad2 complex
20. mTORC1 complex:mlst8:akt1s1:rptor:deptor:mtor complex leads to S6K
21. mTORC1 complex:mlst8:akt1s1:rptor:deptor:mtor complex leads to eif4ea
22. smad3a:smad2 complex inhibits LO018430.2
23. S6K inhibits irs1
24. S6K leads to [Protein synthesis]
25. eif4ea leads to [Protein synthesis]
26. map1lc3a leads to [Protein degradation]
27. fbxo32 leads to FoxO
28. fbxo32 inhibits mTORC1 complex:mlst8:akt1s1:rptor:deptor:mtor complex (dashed line)
29. fbxo32 leads to [Protein degradation]
30. MURF1 leads to [Protein degradation]
31. TNF leads to si:ch211-112c15.8
32. si:ch211-112c15.8 leads to JNK
33. JNK inhibits irs1
34. CABZ01058721.1 (ITGB1) leads to ilk
35. ilk leads to igf1rb
36. ptenb inhibits pik3cg
37. MSTN leads to acvr2ba
38. acvr2ba leads to smad3a:smad2 complex
39. si:ch211-168k14.2 leads to mtor
40. mTORC2 complex:mlst8:mapkap1:rictorb:mtor complex leads to LO018430.2
41. prkab1b leads to FoxO
42. Amino acid leads to mTORC1 complex:mlst8:akt1s1:rptor:deptor:mtor complex
43. prkab1b inhibits mTORC1 complex:mlst8:akt1s1:rptor:deptor:mtor complex
44. (TWEAK, TNF) leads to si:ch211-112c15.8
45. si:ch211-112c15.8 leads to nfkb1
46. nfkb1 leads to MURF1

Members (32): gsk3ba, pik3cg, smad3a, eif4ea, eif2b2, wasla, ppargc1a, smad2, prkab1b, mlst8, LO018430.2, ITGB1, neb, fbxo32, map1lc3a, akt1s1, si:ch211-112c15.8, irs1, si:ch211-168k14.2, ilk, pdk1, mtor, ptenb, igf1rb, rptor, igf1, deptor, igfbp5b, acvr2ba, nfkb1, mapkap1, rictorb

Compounds: Amino acid (CHEBI:33709)

Pathway name: Factors and pathways affecting insulin-like growth factor (IGF1)-Akt signaling
Organism: Danio rerio. WikiPathways WP3850.
This pathway was inferred from Homo sapiens pathway WP3850.gpml (WP3850_r141685) with a 82.0% conversion rate.
Classified as: insulin-like growth factor signaling pathway; growth factor signaling pathway; signaling pathway; cell of skeletal muscle

The signaling pathway that involves insulin-like growth factor 1 (IGF1), and a variety of other components that affect the pathway, plays an important role in the regulation of skeletal muscle growth. The kinase Akt, or protein kinase B (PKB), is a central component in the pathway and is involved in both muscle synthesis, through mammalian target of rapmycin (mTOR) and glycogen synthase kinase 3B (GSK3B), and muscle degradation, through the transcription factors of the FoxO family. The pathway also involves several feedback loops such as the negative feedback of S6K, phosphorylated by mTORC1, which  inhibits IRS, or the positive feedback of mTORC2, which is necessary to maximize the activation of Akt. A variety of other factors and pathways also influence the IGF1-Akt signaling pathway at various points.

Proteins on this pathway have targeted assays available via the CPTAC Assay Portal

Linked pathways: Actin polymerization & myofibrillogenesis; Protein synthesis; Protein degradation
Diagram labels: Skeletal muscle cell; Myostatin
Notes on components:
- pik3cg: phosphatidlinositol 3-kinase
- wasla: "N-WASP" originally
- FoxO: family of transcription factors
- CABZ01058721.1 (ITGB1): "Integrin B1" originally
- fbxo32: FBXO32/atrogin-1
- si:ch211-112c15.8: "TNFrec" originally
- irs1: not sure, because also 2, 3, 4
- mtor: effect of AKT on MTOR is indirect
- mtor: Part of two multiprotein complexes, TORC 1 and TORC 2
- igf1rb: "IGF1rec" originally
- igfbp5b: most important of grup of IGF binding proteins that inhibit binding of IGF1 to its receptor
- acvr2ba: "ActRIIB" originally
References:
- Schiaffino S et al. (2011) Regulation of skeletal muscle growth by the IGF1-Akt/PKB pathway: insights from genetic models. Skelet Muscle. PMID 21798082